Alternate Carbon Metabolism in Anaerovibrio lipolyticus DSM 3074
Subsystem of EMBL GEMs Anaerovibrio lipolyticus DSM 3074, a genome-scale metabolic model of Anaerovibrio lipolyticus DSM 3074. It holds 57 reactions and 51 genes.
The model file names no subsystems; reactions are grouped by the subsystem or pathway that their identifiers have in BiGG, VMH, KEGG or MetaCyc, so a group may be only a fragment of its pathway.

1. Arabinose-5-phosphate isomerase (A5PISO), EC 5.3.1.13
   D-Ribulose 5-phosphate <-> D-Arabinose 5-phosphate  (cytosol)
   Genes: WP_039209422.1

2. N-acetylmuramate 6-phosphate hydrolase (ACM6PH), EC 4.2.1.126
   N-acetylmuramate 6-phosphate + H2O -> N-Acetyl-D-glucosamine 6-phosphate + D-Lactate  (cytosol)
   Genes: WP_080325196.1

3. N-acetylglucosamine-6-phosphate deacetylase (AGDC), EC 3.5.1.25
   N-Acetyl-D-glucosamine 6-phosphate + H2O -> Acetate + D-Glucosamine 6-phosphate  (cytosol)
   Genes: WP_080325157.1

4. Glucosamine-6-phosphate deaminase (G6PDA), EC 3.5.99.6
   D-Glucosamine 6-phosphate + H2O -> D-Fructose 6-phosphate + Ammonium  (cytosol)
   Genes: WP_039205800.1 or WP_039209267.1

5. D-fructose 6-phosphate phosphatase (F6PP)
   D-Fructose 6-phosphate + H2O -> D-Fructose + Phosphate  (cytosol)
   Genes: WP_039207204.1

6. Hexokinase (D-fructose:ATP) (HEX7), EC 2.7.1.4
   ATP + D-Fructose -> ADP + D-Fructose 6-phosphate + H+  (cytosol)
   Genes: WP_039207761.1

7. Mannose-6-phosphate isomerase (MAN6PI), EC 5.3.1.8
   D-Mannose 6-phosphate <-> D-Fructose 6-phosphate  (cytosol)
   Genes: WP_080326339.1

8. N-acetylmannosamine 6-phosphate epimerase (AMANAPEr), EC 5.1.3.9
   N-Acetyl-D-mannosamine 6-phosphate <-> N-Acetyl-D-glucosamine 6-phosphate  (cytosol)

9. N-Acetylneuraminate lyase (ACNML), EC 4.1.3.3
   N-Acetylneuraminate -> N-Acetyl-D-mannosamine + Pyruvate  (cytosol)

10. N-acetyl-D-mannosamine kinase (AMANK), EC 2.7.1.60
   N-Acetyl-D-mannosamine + ATP -> N-Acetyl-D-mannosamine 6-phosphate + ADP + H+  (cytosol)

11. L-fucose isomerase (ARABDI), EC 5.3.1.3
   D Arabinose <-> D-Ribulose  (cytosol)
   Genes: WP_080325842.1

12. 3,5-cyclic-nucleotide phosphodiesterase (CDGUNPD)
   H2O + Cyclic diguanosine monophosphate -> H+ + 5-Phosphoguanylyl(3->5)guanosine  (cytosol)
   Genes: WP_052212216.1 or WP_080325256.1 or WP_080325384.1 or WP_080325401.1 or WP_080325588.1 or WP_080326102.1 or WP_080326187.1

13. Deoxyribokinase (DRBK), EC 2.7.1.15
   ATP + Deoxyribose -> 2-Deoxy-D-ribose 5-phosphate + ADP + H+  (cytosol)
   Genes: WP_080326175.1

14. Deoxyribose-phosphate aldolase (DRPA), EC 4.1.2.4
   2-Deoxy-D-ribose 5-phosphate -> Acetaldehyde + Glyceraldehyde 3-phosphate  (cytosol)
   Genes: WP_080325158.1

15. Tagatose-bisphosphate aldolase (TGBPA), EC 4.1.2.40
   D-Tagatose 1,6-biphosphate <-> Dihydroxyacetone phosphate + Glyceraldehyde 3-phosphate  (cytosol)

16. Phosphopentomutase 2 (deoxyribose) (PPM2), EC 5.4.2.7
   2-Deoxy-D-ribose 1-phosphate <-> 2-Deoxy-D-ribose 5-phosphate  (cytosol)
   Genes: WP_039210329.1

17. Beta-fructofuranosidase (FFSD), EC 3.2.1.26
   H2O + Sucrose 6-phosphate -> D-Fructose + D-Glucose 6-phosphate  (cytosol)
   Genes: WP_039206351.1

18. Phosphoglucomutase (PGMT), EC 5.4.2.5
   D-Glucose 1-phosphate <-> D-Glucose 6-phosphate  (cytosol)
   Genes: WP_039206109.1 or WP_039206386.1 or WP_080325296.1

19. Fructose-1-phosphate kinase (FRUK), EC 2.7.1.56
   ATP + D-Fructose 1-phosphate -> ADP + D-Fructose 1,6-bisphosphate + H+  (cytosol)
   Genes: WP_080325875.1

20. D-galactose 1-phosphatase (GAL1PPpp), EC 3.1.3.94
   Alpha-D-Galactose 1-phosphate + H2O -> D-Galactose + Phosphate  (periplasm)
   Genes: WP_052212546.1

21. A-galactosidase (melibiose) (GALS3), EC 3.2.1.22
   H2O + Melibiose -> D-Galactose + D-Glucose  (cytosol)

22. Galactokinase (GALKr), EC 2.7.1.6
   ATP + D-Galactose <-> ADP + Alpha-D-Galactose 1-phosphate + H+  (cytosol)
   Genes: WP_080325245.1

23. UDPglucose--hexose-1-phosphate uridylyltransferase (UGLT), EC 2.7.7.12
   Alpha-D-Galactose 1-phosphate + UDPglucose <-> D-Glucose 1-phosphate + UDPgalactose  (cytosol)

24. Maltodextrin phosphorylase (maltohexaose) (MLTP2), EC 2.4.1.1
   Maltohexaose + Phosphate <-> D-Glucose 1-phosphate + Maltopentaose  (cytosol)

25. Maltodextrin phosphorylase (maltoheptaose) (MLTP3), EC 2.4.1.1
   Maltoheptaose + Phosphate <-> D-Glucose 1-phosphate + Maltohexaose  (cytosol)

26. Amylomaltase (maltohexaose) (AMALT4), EC 2.4.1.25
   Maltose + Maltohexaose -> D-Glucose + Maltoheptaose  (cytosol)
   Genes: WP_080326092.1

27. Amylomaltase (maltopentaose) (AMALT3), EC 2.4.1.25
   Maltose + Maltopentaose -> D-Glucose + Maltohexaose  (cytosol)
   Genes: WP_080326092.1

28. Maltooligosyltrehalose synthase (maltopentaose) (MOTS2)
   Maltopentaose -> Maltotriosyltrehalose  (cytosol)

29. Maltooligosyltrehalose trehalohydrolase (maltotriosyltrehalose) (MOTH2)
   H2O + Maltotriosyltrehalose -> Maltotriose + Trehalose  (cytosol)

30. Amylomaltase (maltotriose) (AMALT1), EC 2.4.1.25
   Maltose + Maltotriose -> D-Glucose + Maltotetraose  (cytosol)
   Genes: WP_080326092.1

31. Amylomaltase (maltotetraose) (AMALT2), EC 2.4.1.25
   Maltose + Maltotetraose -> D-Glucose + Maltopentaose  (cytosol)
   Genes: WP_080326092.1

32. Maltose trehalose isomerase (MTI), EC 5.4.99.16
   Trehalose <-> Maltose  (cytosol)

33. UDPglucose 4-epimerase (UDPG4E), EC 5.1.3.2
   UDPglucose <-> UDPgalactose  (cytosol)
   Genes: WP_080325244.1 or WP_080325959.1 or WP_080326124.1 or WP_080326162.1 or WP_080326178.1

34. Galactitol-1-phosphate dehydrogenase (GLTPD), EC 1.1.1.251, 1.1.1.
   Galactitol 1-phosphate + Nicotinamide adenine dinucleotide <-> H+ + Nicotinamide adenine dinucleotide - reduced + D-Tagatose 6-phosphate  (cytosol)

35. Phosphofructokinase (PFK_2), EC 2.7.1.56
   ATP + D-Tagatose 6-phosphate -> ADP + H+ + D-Tagatose 1,6-biphosphate  (cytosol)
   Genes: WP_039208983.1

36. Ketoinositol reductase (INOSR)
   Myo-Inositol + Nicotinamide adenine dinucleotide phosphate <-> H+ + Nicotinamide adenine dinucleotide phosphate - reduced + 2-Inosose  (cytosol)

37. Lactaldehyde dehydrogenase (LCADi), EC 1.2.1.22
   H2O + L-Lactaldehyde + Nicotinamide adenine dinucleotide -> 2 H+ + L-Lactate + Nicotinamide adenine dinucleotide - reduced  (cytosol)
   Genes: WP_039205619.1

38. Lacaldehyde reductase (S-propane-1,2-diol forming) (LCARS), EC 1.1.1.77
   H+ + L-Lactaldehyde + Nicotinamide adenine dinucleotide - reduced <-> (S)-Propane-1,2-diol + Nicotinamide adenine dinucleotide  (cytosol)
   Genes: WP_027407017.1

39. Phenylacetate-CoA ligase (PACCOAL), EC 6.2.1.30
   ATP + Coenzyme A + Phenylacetic acid -> AMP + Phenylacetyl-CoA + Diphosphate  (cytosol)
   Genes: WP_039207954.1 or WP_080325813.1

40. Phosphoglycolate phosphatase (PGLYCP), EC 3.1.3.18
   2-Phosphoglycolate + H2O -> Glycolate + Phosphate  (cytosol)
   Genes: WP_039205807.1 or WP_039206837.1

41. Glycolate oxidase (GLYCTO3)
   Glycolate + Menaquinone 8 -> Glyoxylate + Menaquinol 8  (cytosol)
   Genes: WP_027396336.1 and WP_039209304.1

42. Phosphomannomutase (PMANM), EC 5.4.2.8
   D-Mannose 1-phosphate <-> D-Mannose 6-phosphate  (cytosol)
   Genes: WP_039206997.1 or WP_080326138.1

43. Mannose 6-phosphate phosphatase (MN6PP)
   H2O + D-Mannose 6-phosphate -> D-Mannose + Phosphate  (cytosol)
   Genes: WP_039207204.1

44. Hexokinase (D-mannose:ATP) (HEX4), EC 2.7.1.7
   ATP + D-Mannose -> ADP + H+ + D-Mannose 6-phosphate  (cytosol)
   Genes: WP_039207761.1

45. Pyruvate synthase (POR3b)
   2-Oxobutanoate + Coenzyme A + Ferredoxin (oxidized form 4:2) <-> CO2 + H+ + Propanoyl-CoA + Ferredoxin (reduced form 4:2)  (cytosol)

46. 3-methyl-2-oxopentanoate dehydrogenase (ferredoxin) (VOR3b)
   (S)-3-Methyl-2-oxopentanoate + Coenzyme A + Ferredoxin (oxidized form 4:2) <-> CO2 + H+ + 2-Methylbutanoyl-CoA + Ferredoxin (reduced form 4:2)  (cytosol)

47. Propanoyl-CoA: succinate CoA-transferase (PPCSCT), EC 2.8.3.1
   Propanoyl-CoA + Succinate -> Propionate (n-C3:0) + Succinyl-CoA  (cytosol)
   Genes: WP_080325332.1

48. Acetate-CoA ligase (ADP-forming) (ACCOAL), EC 6.2.1.13
   ATP + Coenzyme A + Propionate (n-C3:0) -> ADP + Phosphate + Propanoyl-CoA  (cytosol)

49. Methylmalonyl-CoA mutase (MMM)
   Succinyl-CoA -> (S)-Methylmalonyl-CoA  (cytosol)
   Genes: WP_027396267.1

50. Methylmalonyl-CoA decarboxylase (MMCD), EC 4.1.1.9
   H+ + (S)-Methylmalonyl-CoA -> CO2 + Propanoyl-CoA  (cytosol)
   Genes: WP_080325863.1

51. Methylmalonyl-CoA epimerase (MME), EC 5.1.99.1
   (R)-Methylmalonyl-CoA <-> (S)-Methylmalonyl-CoA  (cytosol)
   Genes: WP_027396274.1

52. Methylmalonyl-CoA mutase (MMM2), EC 5.4.99.2
   Succinyl-CoA -> (R)-Methylmalonyl-CoA  (cytosol)
   Genes: WP_027396267.1 or (WP_039209696.1 and WP_039209698.1)

53. Phosphopentomutase (PPM), EC 5.4.2, 5.4.2.2, 5.4.2.7
   Alpha-D-Ribose 1-phosphate <-> Alpha-D-Ribose 5-phosphate  (cytosol)
   Genes: WP_039210329.1

54. Ribokinase (RBK), EC 2.7.1.15
   ATP + D-Ribose -> ADP + H+ + Alpha-D-Ribose 5-phosphate  (cytosol)

55. Sucrose hydrolyzing enzyme (SUCR), EC 3.2.1.48
   H2O + Sucrose -> D-Fructose + D-Glucose  (cytosol)
   Genes: WP_039206351.1

56. Glycerol-3-phosphatase (G3PT), EC 3.1.3.21
   Glycerol 3-phosphate + H2O -> Glycerol + Phosphate  (cytosol)
   Genes: WP_039207204.1

57. Glycerol kinase (GLYK), EC 2.7.1.30
   ATP + Glycerol -> ADP + Glycerol 3-phosphate + H+  (cytosol)
   Genes: WP_039205588.1 or WP_080325408.1

Genes: WP_039209422.1, WP_080325196.1, WP_080325157.1, WP_080326092.1, WP_080325842.1, WP_052212216.1, WP_080325256.1, WP_080325384.1, WP_080325401.1, WP_080325588.1, WP_080326102.1, WP_080326187.1, WP_080326175.1, WP_080325158.1, WP_039207204.1, WP_039206351.1, WP_080325875.1, WP_039205800.1, WP_039209267.1, WP_052212546.1, WP_080325245.1, WP_027396336.1, WP_039209304.1, WP_039205588.1, WP_080325408.1, WP_039207761.1, WP_039205619.1, WP_027407017.1, WP_080326339.1, WP_080325863.1, WP_027396274.1, WP_027396267.1, WP_039209696.1, WP_039209698.1, WP_039207954.1, WP_080325813.1, WP_039208983.1, WP_039205807.1, WP_039206837.1, WP_039206109.1, WP_039206386.1, WP_080325296.1, WP_039206997.1, WP_080326138.1, WP_080325332.1, WP_039210329.1, WP_080325244.1, WP_080325959.1, WP_080326124.1, WP_080326162.1, WP_080326178.1